One subsystem of EMBL GEMs Streptomyces griseoaurantiacus M045, a genome-scale metabolic model of Streptomyces griseoaurantiacus M045: 3 reactions and 3 genes.
The model file names no subsystems; reactions are grouped by the subsystem or pathway that their identifiers have in BiGG, VMH, KEGG or MetaCyc, so a group may be only a fragment of its pathway.

1. HPA permease
   H+ [periplasm] + 3 Hydroxyphenylacetic acid [periplasm] -> H+ [cytosol] + 3 Hydroxyphenylacetic acid [cytosol]
   Genes: WP_006143246.1 or WP_006144166.1

2. HPA monooxygenase, EC 1.14.14.9
   H+ + NADH + O2 + 3 Hydroxyphenylacetic acid -> H2O + NAD+ + 3-4-Dihydroxyphenylacetate  (cytosol)

3. Phenylacetic acid transport via outer membrane porin
   Phenylacetic acid [extracellular space] <-> Phenylacetic acid [periplasm]
   Genes: WP_006140684.1

Subsystem: Aromatic Acid Breakdown